Glutathione biosynthesis in Notodromas monacha

Class: Sulfur metabolism. Proteins placed by automatic annotation (unreviewed entries).

Sub-pathway: glutathione from L-cysteine and L-glutamate
Step 1 of 2: glutamate--cysteine ligase (EC 6.3.2.2). Genes: NMOB1V02_LOCUS8356 (A0A7R9GFJ8)
  L-cysteine + L-glutamate + ATP = gamma-L-glutamyl-L-cysteine + ADP + phosphate + H(+) [RHEA:13285]
Step 2 of 2: glutathione synthase (EC 6.3.2.3). Genes: NMOB1V02_LOCUS455 (A0A7R9G918)
  gamma-L-glutamyl-L-cysteine + glycine + ATP = glutathione + ADP + phosphate + H(+) [RHEA:13557]
  gamma-L-glutamyl-(2S)-2-aminobutanoate + glycine + ATP = ophthalmate + ADP + phosphate + H(+) [RHEA:72075]

Not placed at a step:
Other members. Genes: NMOB1V02_LOCUS5582 (A0A7R9BM27), NMOB1V02_LOCUS5485 (A0A7R9BPI1)
